Ruegeria pomeroyi DSS-3: enzymatic reactions outside pathways, EC 4.3

Source: RPOM246200Cyc

Reactions:
- L-serine => pyruvate + ammonium (EC 4.3.1.17; 4.3.1.17-RXN)
   enzyme: serine/threonine dehydratase, encoded by SPO_RS22030, SPO_RS20565
   enzyme: L-serine ammonia-lyase, encoded by SPO_RS06745
- 2,3-diaminopropanoate + H2O => 2 ammonium + pyruvate (EC 4.3.1.15; 4.3.1.15-RXN)
   enzyme: PLP-dependent lyase/thiolase, encoded by SPO_RS11135
- L-threonine => 2-oxobutanoate + ammonium (EC 4.3.1.19; THREDEHYD-RXN)
   enzyme: hydroxyectoine utilization dehydratase EutB, encoded by SPO_RS05795
   enzyme: threonine dehydratase, encoded by SPO_RS16925, SPO_RS00100
   enzyme: serine/threonine dehydratase, encoded by SPO_RS22030, SPO_RS20565
- canavaninosuccinate <=> L-canavanine + fumarate (EC 4.3.2.1; RXN-22)
   enzyme: argininosuccinate lyase, encoded by SPO_RS01690
- tryptamine + secologanin <=> 3-α(S)-strictosidine + H2O (EC 4.3.3.2; STRICTOSIDINE-SYNTHASE-RXN)
   enzyme: strictosidine synthase, encoded by SPO_RS15340
